Nitrogen metabolism in Lelliottia amnigena
Subsystem of Lelliottia_amnigena_S10_bc10_testmultiplegenomes (TheMEMOLab/SalmonMicrobialGenomeAtlas_SMGA), a genome-scale metabolic model of Lelliottia amnigena. It holds 6 reactions and 11 genes.
The model file names no subsystems; reactions are grouped by the subsystem or pathway that their identifiers have in BiGG, VMH, KEGG or MetaCyc, so a group may be only a fragment of its pathway.

- H+ + Bicarbonate ⇌ H2O + CO2 in the cytosol. carbonate hydro lyase carbon dioxide forming (EC 4.2.1.1), encoded by (Lelliottia_amnigena_S10_bc10__testmultiplegenomes.RAST.CDS.3666 or Lelliottia_amnigena_S10_bc10__testmultiplegenomes.RAST.CDS.4965) or Lelliottia_amnigena_S10_bc10__testmultiplegenomes.RAST.CDS.2273.
- H2O + Ammonium + NAD+ ⇌ 2 H+ + NADH + hdxlamn in the cytosol. ammonia NAD plus oxidoreductase (EC 1.7.1.10, 1.7.99.1), encoded by Lelliottia_amnigena_S10_bc10__testmultiplegenomes.RAST.CDS.4442.
- 5 H+ + 3 NADH + Nitrite → 2 H2O + Ammonium + 3 NAD+ in the cytosol. NIRBD RXNc (EC 1.6.6.-, 1.7.1.15, 1.7.1.4), encoded by (Lelliottia_amnigena_S10_bc10__testmultiplegenomes.RAST.CDS.431 or Lelliottia_amnigena_S10_bc10__testmultiplegenomes.RAST.CDS.430) and Lelliottia_amnigena_S10_bc10__testmultiplegenomes.RAST.CDS.2380 and (Lelliottia_amnigena_S10_bc10__testmultiplegenomes.RAST.CDS.2379 or Lelliottia_amnigena_S10_bc10__testmultiplegenomes.RAST.CDS.432).
- 5 H+ + 3 NADPH + Nitrite → 2 H2O + Ammonium + 3 NADP+ in the cytosol. Nitrite reductase NADPH (EC 1.7.1.4), encoded by Lelliottia_amnigena_S10_bc10__testmultiplegenomes.RAST.CDS.2380 or (Lelliottia_amnigena_S10_bc10__testmultiplegenomes.RAST.CDS.2379 or Lelliottia_amnigena_S10_bc10__testmultiplegenomes.RAST.CDS.432).
- H+ + NADH + 2 Nitric oxide → H2O + NAD+ + Nitrous oxide in the cytosol. nitrous oxide NAD plus oxidoreductase (EC 1.7.1.14), encoded by Lelliottia_amnigena_S10_bc10__testmultiplegenomes.RAST.CDS.1661 or Lelliottia_amnigena_S10_bc10__testmultiplegenomes.RAST.CDS.1662.
- 2 H+ + cbmt → CO2 + Ammonium in the cytosol. carbamate hydro lyase (EC 3.5.1.110, 4.2.1.104), encoded by unknown gene.